Glycolysis in Mitsuaria 7

Genome GCF_001653795.1 (Betaproteobacteria); 8 of 18 orthologous groups present.

- Glk, Glucokinase (COG0837; EC 2.7.1.2): ABE85_RS02535 (WP_067269790.1, 637 aa), ABE85_RS02540 (WP_231993211.1, 336 aa), ABE85_RS25310 (WP_067281412.1, 332 aa)
  D-glucose + ATP = D-glucose 6-phosphate + ADP + H(+)
- RbsK, 6-phosphofructokinase, ribokinase family (COG0524; EC 2.7.1.11): ABE85_RS00750 (WP_067269193.1, 320 aa), ABE85_RS06955 (WP_082938393.1, 312 aa), ABE85_RS10595 (WP_067273702.1, 336 aa), ABE85_RS15765 (WP_067276490.1, 332 aa), ABE85_RS16790 (WP_067277057.1, 345 aa), ABE85_RS19180 (WP_067278256.1, 317 aa), ABE85_RS20535 (WP_067278981.1, 366 aa)
  beta-D-fructose 6-phosphate + ATP = beta-D-fructose 1,6-bisphosphate + ADP + H(+)
- Fba, Fructose bisphosphate aldolase, class II (COG0191; EC 4.1.2.13): ABE85_RS19950 (WP_067278696.1, 354 aa)
  beta-D-fructose 1,6-bisphosphate = D-glyceraldehyde 3-phosphate + dihydroxyacetone phosphate
- TpiA, Triosephosphate isomerase (COG0149; EC 5.3.1.1): ABE85_RS10090 (WP_067273453.1, 246 aa)
  D-glyceraldehyde 3-phosphate = dihydroxyacetone phosphate
- GapA, Glyceraldehyde-3-phosphate dehydrogenase (COG0057; EC 1.2.1.12): ABE85_RS24930 (WP_067281231.1, 332 aa)
  D-glyceraldehyde 3-phosphate + phosphate + NAD(+) = (2R)-3-phospho-glyceroyl phosphate + NADH + H(+)
- Pgk, 3-phosphoglycerate kinase (COG0126; EC 2.7.2.3): ABE85_RS19980 (WP_067278712.1, 397 aa)
  (2R)-3-phosphoglycerate + ATP = (2R)-3-phospho-glyceroyl phosphate + ADP
- Eno, Enolase (COG0148; EC 4.2.1.11): ABE85_RS03375 (WP_067270027.1, 428 aa)
  (2R)-2-phosphoglycerate = phosphoenolpyruvate + H2O
- PykF, Pyruvate kinase (COG0469; EC 2.7.1.40): ABE85_RS19965 (WP_067278706.1, 476 aa)
  pyruvate + ATP = phosphoenolpyruvate + ADP + H(+)
Not found in this genome: Hxk (COG5026), Pgi (COG0166), OxdD (COG2140), PfkA (COG0205), Pfk2 (COG4809), Fba1 (COG3588), FbaB (COG1830), GpmA (COG0588), GpmI (COG0696), ApgM (COG3635)
